One subsystem of EMBL GEMs Microbulbifer donghaiensis CGMCC 1 7063, a genome-scale metabolic model of Microbulbifer donghaiensis CGMCC 1 7063: 37 reactions and 27 genes.
The model file names no subsystems; reactions are grouped by the subsystem or pathway that their identifiers have in BiGG, VMH, KEGG or MetaCyc, so a group may be only a fragment of its pathway.

- Arsenate + 2 Reduced glutathione => Arsenite + Oxidized glutathione + H2O in the cytosol. Arsenate reductase (EC 1.20.4.1), encoded by WP_073271942.1.
- Calcium [cytosol] + Sodium [periplasm] <=> Sodium [cytosol] + Calcium [periplasm]. Calcium / sodium antiporter (1:1), encoded by WP_073274306.1.
- H+ [cytosol] + 2 Chloride [periplasm] => 2 Chloride [cytosol] + H+ [periplasm]. Chloride transport out via proton antiport (2:1) (periplasm), encoded by WP_084536046.1.
- 4 Cu+ + 4 H+ + O2 => 4 Cu2+ + 2 H2O in the periplasm. Cuprous Oxidase (Cu+1) (EC 1.16.3), encoded by WP_073273365.1.
- Cu2+ [periplasm] => Cu2+ [cytosol]. Copper transport in via permease (no H+), no gene assigned.
- Hydrogen cyanide + Thiosulfate => H+ + Sulfite + Thiocyanate in the periplasm. Cyanide sulfurtransferase (periplasmic) (EC 2.8.1.1), encoded by WP_073274751.1.
- ATP [cytosol] + H2O [cytosol] + Fe2+ [periplasm] => ADP [cytosol] + Fe2+ [cytosol] + H+ [cytosol] + Phosphate [cytosol]. Iron (II) transport via ABC system (periplasm), encoded by WP_073275989.1.
- Fe2+ [periplasm] + H+ [periplasm] => Fe2+ [cytosol] + H+ [cytosol]. Iron (II) transport in via proton symport (periplasm), encoded by WP_073277552.1.
- ATP [cytosol] + H2O [cytosol] + Fe-enterobactin [periplasm] => ADP [cytosol] + Fe-enterobactin [cytosol] + H+ [cytosol] + Phosphate [cytosol]. Fe-enterobactin transport via ABC system (periplasm) (EC 3.6.3.34), no gene assigned.
- FADH2 + 2 Fe-enterobactin => 2 Enterochelin + FAD + 2 Fe2+ + 2 H+ in the cytosol. Fe-enterobactin reduction (Fe(III)-unloading), no gene assigned.
- Enterochelin [periplasm] + H+ [periplasm] => H+ [cytosol] + Enterochelin [extracellular space]. Enterochelin transport (secretion periplasm), encoded by WP_073276287.1.
- 4 Fe2+ + 4 H+ + O2 => 4 Fe3+ + 2 H2O in the periplasm. Ferroxidase (EC 1.16.3.1), encoded by WP_073273365.1.
- Magnesium [periplasm] => Magnesium [cytosol]. Magnesium (+2) transport in via diffusion, encoded by WP_073273201.1.
- ATP [cytosol] + H2O [cytosol] + Magnesium [periplasm] => ADP [cytosol] + H+ [cytosol] + Magnesium [cytosol] + Phosphate [cytosol]. Magnesium (Mg+2) ABC transporter (ubtake, periplasm) (EC 3.6.3.2), encoded by WP_073272548.1 or WP_073273723.1.
- Mn2+ [cytosol] + H+ [periplasm] => H+ [cytosol] + Mn2+ [periplasm]. Manganese (Mn+2) transport out via proton antiport (periplasm), encoded by WP_073272589.1.
- ATP [cytosol] + H2O [cytosol] + Molybdate [periplasm] => ADP [cytosol] + H+ [cytosol] + Molybdate [cytosol] + Phosphate [cytosol]. Molybdate transport via ABC system (periplasm) (EC 3.6.3.29), no gene assigned.
- Nitrous oxide [periplasm] <=> Nitrous oxide [cytosol]. Nitrious oxide transport (diffusion), spontaneous (no gene).
- 2 Sodium [cytosol] + 3 H+ [periplasm] => 3 H+ [cytosol] + 2 Sodium [periplasm]. Sodium proton antiporter (H:NA is 1.5) (periplasm), encoded by WP_073277073.1.
- Sodium [cytosol] + 2 H+ [periplasm] => 2 H+ [cytosol] + Sodium [periplasm]. Sodium proton antiporter (H:NA is 2) (periplasm), encoded by WP_073276564.1.
- Sodium [cytosol] + H+ [periplasm] => H+ [cytosol] + Sodium [periplasm]. Sodium transport out via proton antiport (cytoplasm to periplasm), encoded by WP_073272122.1 or WP_073273959.1 or WP_073274860.1 or WP_084535588.1.
- Ammonium [periplasm] <=> Ammonium [cytosol]. Ammonia reversible transport (periplasm), spontaneous (no gene).
- Nitric oxide [periplasm] <=> Nitric oxide [cytosol]. NO transport (diffusion), spontaneous (no gene).
- O2 [periplasm] <=> O2 [cytosol]. O2 transport via diffusion (periplasm), spontaneous (no gene).
- H+ [periplasm] + Phosphate [periplasm] <=> H+ [cytosol] + Phosphate [cytosol]. Phosphate reversible transport via symport (periplasm), no gene assigned.
- H+ [periplasm] + Sulfate [periplasm] => H+ [cytosol] + Sulfate [cytosol]. Sulfate transport in via proton symport (periplasm to cytoplasm), no gene assigned.
- Cadmium [cytosol] + H+ [periplasm] => H+ [cytosol] + Cadmium [periplasm]. Cadmium (Cd+2) transport out via proton antiport (periplasm), encoded by WP_073272589.1.
- Cadmium [periplasm] => Cadmium [cytosol]. Cadmium (+2) transport in via permease (no H+), no gene assigned.
- Co2+ [cytosol] + H+ [periplasm] => H+ [cytosol] + Co2+ [periplasm]. Cobalt (Co+2) transport out via proton antiport (periplasm), encoded by WP_073272589.1.
- Co2+ [periplasm] => Co2+ [cytosol]. Cobalt transport in via permease (no H+), encoded by WP_073273201.1.
- H+ [periplasm] + Potassium [periplasm] => H+ [cytosol] + Potassium [cytosol]. Potassium transport in via proton symport (periplasm), encoded by WP_073274075.1 or (WP_073274073.1 and WP_073274075.1).
- Potassium [cytosol] + H+ [periplasm] => H+ [cytosol] + Potassium [periplasm]. Potassium transport out via proton antiport (periplasm), encoded by WP_073270999.1 or WP_073273959.1 or WP_073273965.1 or WP_073274860.1.
- Nickel [cytosol] + H+ [periplasm] => H+ [cytosol] + Nickel [periplasm]. Nickle (Ni+2) transport out via proton antiport (periplasm), encoded by WP_073272589.1.
- Nickel [periplasm] => Nickel [cytosol]. Nickel (+2) transport in via permease (no H+), encoded by WP_073273201.1.
- H+ [periplasm] + Nitrite [periplasm] <=> H+ [cytosol] + Nitrite [cytosol]. Nitrite transport in via proton symport, reversible (periplasm), encoded by WP_073272973.1.
- Nitrite [cytosol] + Nitrate [periplasm] => Nitrate [cytosol] + Nitrite [periplasm]. Nitrate transport in via nitrite antiport (periplasm), encoded by WP_073272973.1 or WP_073276852.1.
- Zinc [cytosol] + H+ [periplasm] => H+ [cytosol] + Zinc [periplasm]. Zinc (Zn+2) transport out via proton antiport (periplasm), encoded by WP_073272589.1.
- ATP [cytosol] + H2O [cytosol] + Zinc [periplasm] => ADP [cytosol] + H+ [cytosol] + Phosphate [cytosol] + Zinc [cytosol]. Zinc (Zn+2) transport via ABC system (periplasm) (EC 3.6.3.5), encoded by WP_073274170.1 and WP_073274826.1 and WP_084535789.1.

Subsystem: Inorganic Ion Transport and Metabolism